glycine degradation

Organism: Dianthus caryophyllus
Source: CarnationCyc enzyme list, placed on PMN pathways by enzyme name (computationally predicted pathway/genome database)

Reactions in order:
1. glycine + a tetrahydrofolate + NAD+ => a 5,10-methylenetetrahydrofolate + ammonium + CO2 + NADH (EC 1.4.1.27; GCVMULTI-RXN)
   enzyme: gcv system, encoded by DCA40225, DCA33236
2. glycine + a 5,10-methylenetetrahydrofolate + H2O <=> L-serine + a tetrahydrofolate (EC 2.1.2.1; GLYOHMETRANS-RXN)
   enzyme: 5,10-methylenetetrahydrofolate:glycine hydroxymethyltransferase, encoded by DCA35246, DCA37122, DCA37617, DCA18640, DCA29411, DCA38035, DCA55283, DCA20660, DCA40020, DCA2782, DCA3155, DCA40438, DCA22060, DCA22362, DCA22779, DCA47618, DCA12368, DCA23264, DCA2362, DCA2363, DCA49217
3. L-serine => pyruvate + ammonium (EC 4.3.1.17; 4.3.1.17-RXN)
   enzyme: L-serine deaminase, encoded by DCA57352, DCA15780

Genes (25): DCA40225, DCA33236, DCA35246, DCA37122, DCA37617, DCA18640, DCA29411, DCA38035, DCA55283, DCA20660, DCA40020, DCA2782, DCA3155, DCA40438, DCA22060, DCA22362, DCA22779, DCA47618, DCA12368, DCA23264, DCA2362, DCA2363, DCA49217, DCA57352, DCA15780

Identifier: PWY0-1608
Pathway class: Glycine Degradation
Evidence in the reference record: experimental
